RNA degradation - Pseudomonas knackmussii
KEGG pathway pkc03018
Organism: Pseudomonas knackmussii (Prokaryotes > Bacteria > other Gammaproteobacteria > Pseudomonas)
Projected from a reference pathway through KEGG orthologs, so not all of it need apply to this organism.
Class: Genetic Information Processing > Folding, sorting and degradation

The correct processing, quality control and turnover of cellular RNA molecules are critical to many aspects in the expression of genetic information. In eukaryotes, two major pathways of mRNA decay exist and both pathways are initiated by poly(A) shortening of the mRNA. In the 5' to 3' pathway, this is followed by decapping which then permits the 5' to 3' exonucleolytic degradation of transcripts. In the 3' to 5' pathway, the exosome, a large multisubunit complex, plays a key role. The exosome exists in archaeal cells, too. In bacteria, endoribonuclease E, a key enzyme involved in RNA decay and processing, organizes a protein complex called degradosome. RNase E or R interacts with the phosphate-dependent exoribonuclease polynucleotide phosphorylase, DEAD-box helicases, and additional factors in the RNA-degrading complex.

Genes:
rppH (PKB_5557): RNA pyrophosphohydrolase [K08311; EC 3.6.1.-]
PKB_3747: ribonuclease E [K08300; EC 3.1.26.12]
rhlB (PKB_0991): ATP-dependent RNA helicase rhlB [K03732; EC 5.6.2.7]
eno (PKB_1238): Enolase [K01689; EC 4.2.1.11]
pnp (PKB_4964): Polyribonucleotide nucleotidyltransferase [K00962; EC 2.7.7.8]
PKB_5377: hypothetical protein [K11927; EC 5.6.2.7]
rhlE (PKB_0820): ATP-dependent RNA helicase rhlE [K11927; EC 5.6.2.7]
rnr (PKB_5247): Ribonuclease R [K12573; EC 3.1.13.1]
deaD (PKB_3650): Cold-shock DEAD box protein A homolog [K05592; EC 5.6.2.7]
recQ (PKB_4092): ATP-dependent DNA helicase RecQ [K03654; EC 5.6.2.4]
PKB_5533: ATP-dependent DNA helicase domain-containing protein [K03654; EC 5.6.2.4]
rho (PKB_0327): Transcription termination factor Rho [K03628]
dnaK (PKB_4986): Chaperone protein DnaK [K04043]
groL5 (PKB_4235): 60 kDa chaperonin 5 [K04077; EC 5.6.1.7]
groL (PKB_4494): 60 kDa chaperonin [K04077; EC 5.6.1.7]
hfq (PKB_5256): RNA-binding protein Hfq [K03666]
ppk (PKB_0324): Polyphosphate kinase [K00937; EC 2.7.4.1]
PKB_2207: hypothetical protein [K22468; EC 2.7.4.34]
PKB_3479: polyphosphate kinase 2, family [K22468; EC 2.7.4.34]
pcnB (PKB_4945): Poly(A) polymerase [K00970; EC 2.7.7.19]
